# Coenzyme metabolism > prenylquinone biosynthesis > ubiquinone biosynthesis > hexaprenyldihydroxybenzoate O-methyltransferase (COQ3)

Organism: Chara braunii
Source: MapMan bin assignment (PLAZA 5.0)

Genes assigned to this bin (1):
- COQ3

Identifier: 7.8.3.2
Parent bin: Coenzyme metabolism > prenylquinone biosynthesis > ubiquinone biosynthesis
